# Polyketide sugar unit biosynthesis - Pantoea eucalypti
KEGG pathway pey00523
Organism: Pantoea eucalypti (Prokaryotes > Bacteria > Enterobacteria > Pantoea)
Derived from the reference map by orthology, which does not show that the pathway is active here.
Class: Metabolism > Metabolism of terpenoids and polyketides

dTDP-L-Rha biosynthesis, Glc-1P => dTDP-L-Rha (module M00793, complete in this genome)
1) D-Glucose 1-phosphate => dTDP-glucose. dTTP + D-Glucose 1-phosphate <=> Diphosphate + dTDP-glucose (R02328, EC 2.7.7.24). Catalysed by glucose-1-phosphate thymidylyltransferase: rfbA (EE896_06825), rfbA (EE896_18375).
2) dTDP-glucose => dTDP-4-oxo-6-deoxy-D-glucose. dTDP-glucose <=> dTDP-4-oxo-6-deoxy-D-glucose + H2O (R06513, EC 4.2.1.46). Catalysed by dTDP-glucose 4,6-dehydratase: rfbB (EE896_06815), rffG (EE896_18380).
3) dTDP-4-oxo-6-deoxy-D-glucose <=> dTDP-4-dehydro-beta-L-rhamnose (R06514, EC 5.1.3.13). Catalysed by dTDP-4-dehydrorhamnose 3,5-epimerase: rfbC (EE896_06830).
4) dTDP-4-dehydro-beta-L-rhamnose => dTDP-L-rhamnose. dTDP-L-rhamnose + NADP+ <=> dTDP-4-dehydro-beta-L-rhamnose + NADPH + H+ (R02777, EC 1.1.1.133). Catalysed by dTDP-4-dehydrorhamnose reductase: rfbD (EE896_06820).

Modules complete in this genome
* dTDP-L-Rha biosynthesis, Glc-1P => dTDP-L-Rha (M00793)
